Organism: Kribbella caucasensis. Proteins placed by automatic annotation (unreviewed entries).

Other members. Genes: pafA (EV643_102202, A0A4R6KLF1)

Pathway: protein pupylation (protein modification) in Kribbella caucasensis.
